Quorum sensing - Buttiauxella agrestis
KEGG pathway bage02024
Organism: Buttiauxella agrestis (Prokaryotes > Bacteria > Enterobacteria > Buttiauxella)
The steps and any description are KEGG's general ones. This genome's genes are matched to them by orthology.
Class: Cellular Processes > Cellular community - prokaryotes

Quorum sensing (QS) is a regulatory system that allows bacteria to share information about cell density and adjust gene expression accordingly. All QS bacteria produce and release chemical signal molecules called autoinducers (AIs) that increase in concentration as a function of cell density. The most commonly studied AIs belong to one of the following three categories: acylated homoserine lactones, also referred to as AI-1, used by Gram-negative bacteria; peptide signals, used by Gram-positive bacteria; and AI-2, used by both Gram-negative and Gram-positive bacteria. QS can be divided into at least 4 steps: production of AIs by the bacterial cell; release of AIs, either actively or passively, into the surrounding environment; recognition of AIs by specific receptors; and leading to changes in gene regulation once they exceed a threshold concentration. The processes controlled by QS include virulence, competence, conjugation, antibiotic production, motility, sporulation, and biofilm formation.

## Interactions and regulation (reference wiring, genes placed by orthology)
- Key: -> activation, -| inhibition, => induced expression, =| repressed expression, --- binding, -+- dissociation, ..> indirect effect, -/- lost interaction, ... state change.
- BADSM9389_35090 [qseC] -> BADSM9389_35080 [qseB]; BADSM9389_29260 [kdpE]; glrR (phosphorylation)
- glrR =| BADSM9389_22410 [fusK]; BADSM9389_22400 [fusR] (indirect effect)
- BADSM9389_35080 [qseB] => flhD; flhC
- BADSM9389_35080 [qseB] =| BADSM9389_22410 [fusK]; BADSM9389_22400 [fusR]
- BADSM9389_10540 [glrK] -> glrR (phosphorylation)
- BADSM9389_09560 [luxS] is linked to R-THMF (relation type not given)
- R-THMF is linked to lsrR (relation type not given)
- lsrR =| lsrA; BADSM9389_05550 [lsrB]; BADSM9389_05530 [lsrC]; BADSM9389_05540 [lsrD]; BADSM9389_05560 [lsrF]; BADSM9389_05570 [lsrG]; BADSM9389_05500 [lsrK]; lsrR
- BADSM9389_22410 [fusK] -> BADSM9389_22400 [fusR] (phosphorylation)
- sdiA => BADSM9389_37970 [gadB]; BADSM9389_37960 [gadC]
- BADSM9389_20340 [rpfF] is linked to BADSM9389_20370 [gmr] via cis-2-Dodecenoic acid
- BADSM9389_20370 [gmr] ..> BADSM9389_38330 [bapA]/BADSM9389_08110 [bapA]/BADSM9389_09930 [bapA]
- BADSM9389_03340 [crp] => BADSM9389_38800 [zur]

## Genes
- BADSM9389_09560: S-ribosylhomocysteine lyase [K07173; EC 4.4.1.21]
- BADSM9389_37270: RNA chaperone Hfq [K03666]
- BADSM9389_20080: anthranilate synthase component 1 [K01657; EC 4.1.3.27]
- BADSM9389_10090: 3-deoxy-7-phosphoheptulonate synthase AroF [K01626; EC 2.5.1.54]
- aroG (BADSM9389_13100): 3-deoxy-7-phosphoheptulonate synthase AroG [K01626; EC 2.5.1.54]
- BADSM9389_24220: 3-deoxy-7-phosphoheptulonate synthase [K01626; EC 2.5.1.54]
- BADSM9389_35090: two-component system sensor histidine kinase QseC [K07645; EC 2.7.13.3]
- BADSM9389_35080: response regulator [K07666]
- BADSM9389_10540: sensor histidine kinase [K07711; EC 2.7.13.3]
- glrR (BADSM9389_10560): two-component system response regulator GlrR [K07715]
- flhD (BADSM9389_17040): flagellar transcriptional regulator FlhD [K02403]
- flhC (BADSM9389_17050): flagellar transcriptional regulator FlhC [K02402]
- BADSM9389_29260: two-component system response regulator KdpE [K07667]
- BADSM9389_22410: sensor histidine kinase [K20263; EC 2.7.13.3]
- BADSM9389_22400: DNA-binding response regulator [K20264]
- sdiA (BADSM9389_16420): transcriptional regulator SdiA [K07782]
- BADSM9389_37970: glutamate decarboxylase [K01580; EC 4.1.1.15]
- BADSM9389_37960: glutamate:gamma-aminobutyrate antiporter [K20265]
- BADSM9389_05550: autoinducer 2 ABC transporter substrate-binding protein LsrB [K10555]
- BADSM9389_05530: autoinducer 2 ABC transporter permease LsrC [K10556]
- BADSM9389_05540: autoinducer 2 import system permease LsrD [K10557]
- lsrA (BADSM9389_05520): autoinducer 2 ABC transporter ATP-binding protein LsrA [K10558]
- BADSM9389_05500: autoinducer-2 kinase [K11216; EC 2.7.1.189]
- lsrR (BADSM9389_05510): transcriptional regulator LsrR [K11531]
- BADSM9389_05560: 3-hydroxy-5-phosphonooxypentane-2,4-dione thiolase [K08321; EC 2.3.1.245]
- BADSM9389_05570: (4S)-4-hydroxy-5-phosphonooxypentane-2,3-dione isomerase [K11530; EC 5.3.1.32]
- BADSM9389_21050: extracellular solute-binding protein [K02055]
- BADSM9389_21080: ABC transporter permease [K02053]
- BADSM9389_21070: ABC transporter permease [K02054]
- BADSM9389_21060: ABC transporter ATP-binding protein [K02052]
- BADSM9389_01010: branched-chain amino acid ABC transporter substrate-binding protein [K01999]
- BADSM9389_01030: high-affinity branched-chain amino acid ABC transporter substrate-binding protein LivK [K01999]
- BADSM9389_15600: branched-chain amino acid ABC transporter substrate-binding protein [K01999]
- livH (BADSM9389_01040): high-affinity branched-chain amino acid ABC transporter permease LivH [K01997]
- BADSM9389_15610: branched-chain amino acid ABC transporter permease [K01997]
- livM (BADSM9389_01050): high-affinity branched-chain amino acid ABC transporter permease LivM [K01998]
- BADSM9389_15620: branched-chain amino acid ABC transporter permease [K01998]
- BADSM9389_01060: ABC transporter ATP-binding protein [K01995]
- BADSM9389_15630: ABC transporter ATP-binding protein [K01995]
- livF (BADSM9389_01070): high-affinity branched-chain amino acid ABC transporter ATP-binding protein LivF [K01996]
- BADSM9389_15640: ABC transporter ATP-binding protein [K01996]
- rcsA (BADSM9389_16140): transcriptional regulator RcsA [K07781]
- BADSM9389_20340: enoyl-CoA hydratase [K13816]
- BADSM9389_20370: cyclic di-GMP phosphodiesterase [K14051; EC 3.1.4.52]
- BADSM9389_38330: hypothetical protein [K20276]
- BADSM9389_08110: Ig-like domain-containing protein [K20276]
- BADSM9389_09930: large repetitive protein [K20276]
- BADSM9389_18090: long-chain-fatty-acid--CoA ligase FadD [K01897; EC 6.2.1.3]
- BADSM9389_03340: cAMP-activated global transcriptional regulator CRP [K10914]
- BADSM9389_38800: transcriptional regulator Zur [K09823]
- ribA (BADSM9389_20210): GTP cyclohydrolase II [K01497; EC 3.5.4.25]
- BADSM9389_32300: bifunctional diaminohydroxyphosphoribosylaminopyrimidine deaminase/5-amino-6-(5-phosphoribosylamino)uracil reductase RibD [K11752; EC 3.5.4.26, 1.1.1.193]
- BADSM9389_21600: EamA-like transporter family protein [K09936]
- BADSM9389_21610: DMT family transporter [K09936]
- BADSM9389_26820: peptide ABC transporter substrate-binding protein [K15580]
- BADSM9389_20780: oligopeptide ABC transporter substrate-binding protein OppA [K15580]
- BADSM9389_23220: oligopeptide ABC transporter substrate-binding protein OppA [K15580]
- oppB (BADSM9389_23210): oligopeptide ABC transporter permease OppB [K15581]
- oppC (BADSM9389_23200): oligopeptide ABC transporter permease OppC [K15582]
- oppD (BADSM9389_23190): oligopeptide ABC transporter ATP-binding protein OppD [K15583]
- BADSM9389_23180: oligopeptide ABC transporter ATP-binding protein OppF [K10823]
- BADSM9389_05630: ABC transporter substrate-binding protein [K02035]
- BADSM9389_14450: ABC transporter substrate-binding protein [K02035]
- BADSM9389_16720: ABC transporter substrate-binding protein [K02035]
- BADSM9389_16730: ABC transporter permease [K02033]
- BADSM9389_05620: ABC transporter permease [K02033]
- BADSM9389_14460: ABC transporter permease [K02033]
- BADSM9389_05610: ABC transporter permease [K02034]
- BADSM9389_14470: ABC transporter permease [K02034]
- BADSM9389_16740: ABC transporter permease [K02034]
- BADSM9389_05600: ABC transporter ATP-binding protein [K02031]
- BADSM9389_14480: ABC transporter ATP-binding protein [K02031]
- BADSM9389_16750: ABC transporter ATP-binding protein [K02031]
- BADSM9389_05590: ABC transporter ATP-binding protein [K02032]
- BADSM9389_14490: ABC transporter ATP-binding protein [K02032]
- BADSM9389_16760: ABC transporter ATP-binding protein [K02032]
- BADSM9389_42170: membrane protein insertase YidC [K03217]
- secE (BADSM9389_39380): preprotein translocase subunit SecE [K03073]
- secG (BADSM9389_05000): preprotein translocase subunit SecG [K03075]
- secY (BADSM9389_03790): preprotein translocase subunit SecY [K03076]
- yajC (BADSM9389_32390): preprotein translocase subunit YajC [K03210]
- secA (BADSM9389_34500): preprotein translocase subunit SecA [K03070; EC 7.4.2.8]
- BADSM9389_00970: signal recognition particle-docking protein FtsY [K03110]
- secB (BADSM9389_40920): protein-export chaperone SecB [K03071]
- BADSM9389_10030: signal recognition particle protein [K03106; EC 3.6.5.4]

## Compounds on the reference map, across all species
Oxygen; Orthophosphate; Sulfate; Succinate semialdehyde; 4-Aminobutanoate; L-Noradrenaline; L-Adrenaline; L-Fucose; N-Butyryl-L-homoserine lactone; N-(3-Oxooctanoyl)homoserine lactone; N-Heptanoylhomoserine lactone; N-(3-Hydroxy-7-cis-tetradecenoyl)homoserine lactone; 2-Heptyl-3-hydroxy-quinolone; AI-2; 3',5'-Cyclic diGMP; CAI-1; N-Acyl-L-homoserine lactone; cis-11-Methyl-2-dodecenoic acid; 2-Heptyl-4(1H)-quinolone; N-(4-Coumaroyl)-L-homoserine lactone; (4S)-4-Hydroxy-5-phosphooxypentane-2,3-dione; N-(3-Hydroxybutanoyl)-L-homoserine lactone; N-Hexanoyl-L-homoserine lactone; N-(3-Oxohexanoyl)-L-homoserine lactone; N-Octanoyl-L-homoserine lactone; N-3-Hydroxyoctanoyl-L-homoserine lactone; N-3-Oxo-dodecanoyl-L-homoserine lactone; cis-2-Dodecenoic acid; AIP-1; CSP; CSP; Blp; SHP2; SHP3; cCF10; iCF10; cAD1; iAD1; ComX pheromone; PhrA pentapeptide; PhrC pentapeptide; PhrE pentapeptide; PhrF pentapeptide; PhrG pentapeptide; PhrH pentapeptide; PhrK pentapeptide; NprX peptide; PapR peptide; AIP-2; AIP-3; AIP-4; AgrD peptide; AgrD1 peptide; GBAP; R-THMF

## Related pathways
- Flagellar assembly
